Biotin biosynthesis in Arabidopsis lyrata

Organism: Arabidopsis lyrata. PlantSEED functional roles with their genes and reactions; genes were assigned by protein similarity to curated Arabidopsis enzymes.

Dethiobiotin synthetase (EC 6.3.3.3)
  genes: 495856
  ATP + CO2 + 7-8-Diaminononanoate <=> ADP + Phosphate + 3 H+ + Dethiobiotin
Adrenodoxin, mitochondrial ferredoxin
  genes: 492779, 490193
  2 S-Adenosyl-L-methionine + L-Cysteine + Dethiobiotin => L-Alanine + 2 L-Methionine + BIOT + 2 5'-Deoxyadenosine
Biotin synthase (EC 2.8.1.6)
  genes: 903720
  2 S-Adenosyl-L-methionine + L-Cysteine + Dethiobiotin => L-Alanine + 2 L-Methionine + BIOT + 2 5'-Deoxyadenosine
Cysteine desulfurase (EC 2.8.1.7), IscS subfamily
  genes: 919916
  2 S-Adenosyl-L-methionine + L-Cysteine + Dethiobiotin => L-Alanine + 2 L-Methionine + BIOT + 2 5'-Deoxyadenosine
8-amino-7-oxononanoate synthase (EC 2.3.1.47)
  genes: 487244
  L-Alanine + H+ + Pimeloyl-CoA <=> CoA + CO2 + 8-Amino-7-oxononanoate
Adenosylmethionine-8-amino-7-oxononanoate aminotransferase (EC 2.6.1.62)
  genes: 495856
  S-Adenosyl-L-methionine + 8-Amino-7-oxononanoate <=> 7-8-Diaminononanoate + S-Adenosyl-4-methylthio-2-oxobutanoate

Class: Cofactors

MetaCyc pathways covered: biotin biosynthesis from 8-amino-7-oxononanoate I